MapMan bin: Vesicle trafficking > post-Golgi trafficking > target membrane fusion
Species: Lupinus albus
Database: MapMan bin assignment (PLAZA 5.0)
Identifier: 22.3.5
Parent bin: Vesicle trafficking > post-Golgi trafficking
Child terms with annotated genes: Vesicle trafficking > post-Golgi trafficking > target membrane fusion > membrane fusion complexes (93); Vesicle trafficking > post-Golgi trafficking > target membrane fusion > regulation (13)

Vesicle trafficking > post-Golgi trafficking > target membrane fusion > membrane fusion complexes (93):
- Lalb_Chr00c48g0412911
- Lalb_Chr00c48g0413021
- Lalb_Chr01g0018941
- Lalb_Chr01g0022401
- Lalb_Chr02g0146231
- Lalb_Chr02g0147961
- Lalb_Chr02g0154411
- Lalb_Chr02g0156231
- Lalb_Chr02g0157001
- Lalb_Chr02g0157211
- Lalb_Chr02g0159161
- Lalb_Chr03g0028191
- Lalb_Chr03g0036611
- Lalb_Chr03g0036621
- Lalb_Chr03g0037081
- Lalb_Chr03g0041851
- Lalb_Chr03g0041861
- Lalb_Chr03g0042481
- Lalb_Chr04g0248111
- Lalb_Chr04g0248391
- Lalb_Chr04g0249241
- Lalb_Chr04g0253761
- Lalb_Chr04g0255871
- Lalb_Chr05g0219761
- Lalb_Chr05g0220811
- Lalb_Chr06g0166371
- Lalb_Chr06g0169571
- Lalb_Chr06g0174021
- Lalb_Chr06g0174031
- Lalb_Chr06g0175171
- Lalb_Chr07g0177671
- Lalb_Chr07g0178251
- Lalb_Chr07g0179281
- Lalb_Chr07g0181741
- Lalb_Chr07g0190121
- Lalb_Chr07g0194031
- Lalb_Chr08g0233011
- Lalb_Chr08g0240191
- Lalb_Chr08g0243771
- Lalb_Chr09g0322221
- Lalb_Chr09g0324041
- Lalb_Chr09g0325571
- Lalb_Chr09g0328761
- Lalb_Chr10g0098471
- Lalb_Chr10g0098661
- Lalb_Chr10g0101291
- Lalb_Chr10g0102641
- Lalb_Chr10g0106501
- Lalb_Chr11g0064001
- Lalb_Chr11g0066921
- Lalb_Chr11g0073541
- Lalb_Chr12g0196551
- Lalb_Chr13g0302961
- Lalb_Chr14g0371191
- Lalb_Chr14g0374041
- Lalb_Chr14g0374741
- Lalb_Chr14g0375751
- Lalb_Chr15g0081231
- Lalb_Chr15g0081241
- Lalb_Chr15g0081251
- Lalb_Chr15g0081781
- Lalb_Chr15g0090091
- Lalb_Chr16g0377741
- Lalb_Chr16g0381171
- Lalb_Chr16g0386331
- Lalb_Chr17g0341091
- Lalb_Chr17g0343421
- Lalb_Chr17g0346691
- Lalb_Chr17g0348151
- Lalb_Chr18g0048501
- Lalb_Chr18g0057731
- Lalb_Chr18g0059901
- Lalb_Chr19g0125201
- Lalb_Chr19g0127351
- Lalb_Chr19g0136381
- Lalb_Chr20g0111321
- Lalb_Chr20g0115781
- Lalb_Chr20g0116121
- Lalb_Chr20g0122241
- Lalb_Chr21g0306161
- Lalb_Chr21g0309121
- Lalb_Chr21g0310381
- Lalb_Chr21g0316041
- Lalb_Chr21g0317091
- Lalb_Chr22g0353041
- Lalb_Chr23g0270201
- Lalb_Chr23g0270301
- Lalb_Chr23g0275451
- Lalb_Chr23g0276051
- Lalb_Chr24g0393111
- Lalb_Chr24g0402911
- Lalb_Chr25g0278961
- Lalb_Chr25g0287951

Vesicle trafficking > post-Golgi trafficking > target membrane fusion > regulation (13):
Lalb_Chr01g0023521, Lalb_Chr03g0043221, Lalb_Chr04g0250541, Lalb_Chr05g0218441, Lalb_Chr05g0229621, Lalb_Chr09g0327631, Lalb_Chr11g0066451, Lalb_Chr11g0075161, Lalb_Chr16g0380021, Lalb_Chr17g0347031, Lalb_Chr23g0271371, Lalb_Chr23g0277191, Lalb_Chr23g0277811
